# Nakaseomyces glabratus EB0911Sto

Carbohydrate-active enzymes of this genome, by CAZy family (locus or protein name [GenBank protein]).
Taxonomy ID: 5478
Lineage: cellular organisms; Eukaryota; Opisthokonta; Fungi; Dikarya; Ascomycota; saccharomyceta; Saccharomycotina; Saccharomycetes; Saccharomycetales; Saccharomycetaceae; Nakaseomyces
Glycoside Hydrolases (GH) in 44 proteins; GlycosylTransferases (GT) in 72 proteins; Carbohydrate Esterases (CE) in 2 proteins; Auxiliary Activitys (AA) in 8 proteins; Carbohydrate-Binding Modules (CBM) in 15 proteins

GH5
  J6899_02040 [XDT36011.1]
  J6899_05064 [XDT38255.1]
  J6899_02516 [XDT36484.1]
GH13+GH133
  J6899_02061 [XDT36031.1]
GH15
  J6899_01747 [XDT35721.1]
GH16
  J6899_02037 [XDT36008.1]
  J6899_02780 [XDT36747.1]
  J6899_01445 [XDT35420.1]
GH17
  J6899_01082 [XDT35057.1]
  J6899_00061 [XDT34043.1]
  J6899_05288 [XDT38478.1]
  J6899_01644 [XDT35618.1]
  J6899_01639 [XDT35613.1]
GH18
  J6899_00120 [XDT34102.1]
GH18+CBM19
  J6899_05109 [XDT38300.1]
GH31
  J6899_03647 [XDT37612.1]
GH37
  J6899_00603 [XDT34583.1]
  J6899_05140 [XDT38331.1]
GH38
  J6899_01175 [XDT35150.1]
GH47
  J6899_04700 [XDT37892.1]
  J6899_01315 [XDT35290.1]
  J6899_01624 [XDT35598.1]
GH63
  J6899_00060 [XDT34042.1]
GH65
  J6899_03568 [XDT37533.1]
GH72
  J6899_01404 [XDT35379.1]
  J6899_01297 [XDT35272.1]
  J6899_01024 [XDT34999.1]
GH72+CBM43
  J6899_01673 [XDT35647.1]
  J6899_01642 [XDT35616.1]
  J6899_05290 [XDT38480.1]
GH76
  J6899_04902 [XDT38093.1]
GH81
  J6899_04880 [XDT38072.1]
GH132
  J6899_02004 [XDT35975.1]
  J6899_03255 [XDT37220.1]
  J6899_03665 [XDT37629.1]
GHnc
  J6899_00226 [XDT34208.1]
  J6899_01152 [XDT35127.1]
  J6899_02139 [XDT36109.1]
  J6899_04757 [XDT37949.1]
  J6899_02095 [XDT36065.1]
GT1
  J6899_00943 [XDT34920.1]
  J6899_01132 [XDT35107.1]
GT2
  J6899_00396 [XDT34377.1]
  J6899_03326 [XDT37291.1]
  J6899_01211 [XDT35186.1]
  J6899_02060 [XDT36030.1]
GT3
  J6899_03803 [XDT37767.1]
  J6899_01438 [XDT35413.1]
GT4
  J6899_00719 [XDT34698.1]
  J6899_04930 [XDT38121.1]
  J6899_01391 [XDT35366.1]
GT8
  J6899_02776 [XDT36743.1]
  J6899_02181 [XDT36150.1]
GT15
  J6899_04919 [XDT38110.1]
  J6899_05005 [XDT38196.1]
  J6899_04977 [XDT38168.1]
  J6899_04935 [XDT38126.1]
  J6899_02398 [XDT36366.1]
  J6899_00404 [XDT34385.1]
GT20
  J6899_03250 [XDT37215.1]
  J6899_01859 [XDT35831.1]
  J6899_02167 [XDT36136.1]
  J6899_03102 [XDT37067.1]
GT22
  J6899_05154 [XDT38345.1]
  J6899_01572 [XDT35547.1]
  J6899_03562 [XDT37527.1]
  J6899_03758 [XDT37722.1]
GT24
  J6899_01185 [XDT35160.1]
GT32
  J6899_04925 [XDT38116.1]
  J6899_00071 [XDT34053.1]
  J6899_01256 [XDT35231.1]
  J6899_05002 [XDT38193.1]
GT33
  J6899_03877 [XDT37841.1]
GT34
  J6899_03829 [XDT37793.1]
  J6899_01951 [XDT35922.1]
GT35
  J6899_01446 [XDT35421.1]
GT39
  J6899_04686 [XDT37878.1]
  J6899_03384 [XDT37349.1]
  J6899_03305 [XDT37270.1]
  J6899_03202 [XDT37167.1]
  J6899_01276 [XDT35251.1]
GT48
  J6899_01672 [XDT35646.1]
  J6899_03519 [XDT37484.1]
  J6899_05289 [XDT38479.1]
GT50
  J6899_00375 [XDT34356.1]
GT57
  J6899_01069 [XDT35044.1]
GT58
  J6899_00196 [XDT34178.1]
GT62
  J6899_00303 [XDT34285.1]
GT66
  J6899_00009 [XDT33991.1]
GT71
  J6899_04803 [XDT37995.1]
  J6899_01814 [XDT35786.1]
  J6899_02480 [XDT36448.1]
  J6899_00588 [XDT34568.1]
  J6899_00587 [XDT34567.1]
  J6899_00336 (fragment) [XDT34317.1]
  J6899_00590 [XDT34570.1]
  J6899_00585 [XDT34565.1]
  J6899_00592 [XDT34572.1]
  J6899_02481 [XDT36449.1]
  J6899_00586 [XDT34566.1]
  J6899_00589 [XDT34569.1]
  J6899_00591 [XDT34571.1]
GT76
  J6899_00599 [XDT34579.1]
GT91
  J6899_00330 [XDT34312.1]
  J6899_00334 [XDT34316.1]
  J6899_00684 [XDT34663.1]
  J6899_03906 [XDT37870.1]
  J6899_00331 [XDT34313.1]
  J6899_00333 [XDT34315.1]
  J6899_00332 [XDT34314.1]
GTnc
  J6899_02603 [XDT36570.1]
  J6899_00962 [XDT34939.1]
CE4
  J6899_00952 [XDT34929.1]
  J6899_01100 [XDT35075.1]
AA1
  J6899_03895 [XDT37859.1]
  J6899_01509 [XDT35484.1]
  J6899_03193 [XDT37158.1]
AA2
  J6899_03700 [XDT37664.1]
AA6
  J6899_00365 [XDT34346.1]
  J6899_02237 [XDT36206.1]
  J6899_03856 [XDT37820.1]
  J6899_02512 [XDT36480.1]
CBM18+GH16
  J6899_03210 [XDT37175.1]
  J6899_00512 [XDT34492.1]
CBM21
  J6899_02557 [XDT36524.1]
  J6899_01447 [XDT35422.1]
  J6899_02942 [XDT36908.1]
  J6899_02240 [XDT36209.1]
CBM48
  J6899_03749 [XDT37713.1]
  J6899_03309 [XDT37274.1]
  J6899_01882 [XDT35854.1]
  J6899_00157 [XDT34139.1]
CBM48+GH13
  J6899_04828 [XDT38020.1]